TCA cycle in Liberibacter crescens BT-1

Genome GCF_000325745.1 (Alphaproteobacteria); 11 of 16 orthologous groups present.

- GltA, Citrate synthase (COG0372; EC 2.3.3.16): B488_RS05325 (WP_015273512.1, 429 aa)
- AcnA, Aconitase A (COG1048; EC 4.2.1.3): B488_RS00600 (WP_015272540.1, 900 aa)
- Icd, Isocitrate dehydrogenase (COG0538; EC 1.1.1.42): B488_RS02255 (WP_015272883.1, 403 aa)
- LeuB, Isocitrate dehydrogenase (COG0473; EC 1.1.1.42): B488_RS03240 (WP_015273087.1, 721 aa)
- SucA, 2-oxoglutarate dehydrogenase complex, dehydrogenase (E1) component (COG0567; EC 1.2.4.2): B488_RS03585 (WP_015273161.1, 972 aa)
- SucD, Succinyl-CoA synthetase, alpha subunit (COG0074; EC 6.2.1.5): B488_RS03590 (WP_015273162.1, 301 aa)
- SucC, Succinyl-CoA synthetase, beta subunit (COG0045; EC 6.2.1.5): B488_RS03595 (WP_015273163.1, 398 aa)
- SdhA, Succinate dehydrogenase, flavoprotein subunit (COG1053; EC 1.3.5.1): B488_RS03620 (WP_015273168.1, 617 aa)
- SdhB/FrdB, Succinate dehydrogenase, Fe-S protein subunit (COG0479; EC 1.3.5.1): B488_RS03615 (WP_015273167.1, 259 aa)
- FumC, Fumarase hydratase, class II (COG0114; EC 4.2.1.2): B488_RS02205 (WP_015272872.1, 463 aa)
- Mdh, Malate dehydrogenase (COG0039; EC 1.1.1.37): B488_RS03600 (WP_015273164.1, 320 aa)
Not found in this genome: AcnB (COG1049), IcdM (COG2838), TtdA (COG1951), FumA (COG1838), AllD (COG2055)
